DTTP biosynthesis in Oriolus oriolus

Class: Pyrimidine metabolism. Proteins placed by automatic annotation (unreviewed entries).

Member: thymidylate synthase (EC 2.1.1.45). Genes: Tyms (ORIORI_R04121, A0A7L1Q1K2)
  dUMP + (6R)-5,10-methylene-5,6,7,8-tetrahydrofolate = 7,8-dihydrofolate + dTMP [RHEA:12104]
